A KEGG organism pathway
Organism: Permianibacter aggregans (Prokaryotes > Bacteria > other Gammaproteobacteria > Permianibacter)
Genes are placed on KEGG's reference pathway by orthology. The organism may not use every step.

Reaction sequence 1 (genes listed for only part of it):
Step 1: Sulfur-carrier protein => Adenylyl-[sulfur-carrier protein]. Reaction R07459. No gene is listed for this step.
Step 2: Adenylyl-[sulfur-carrier protein] => Thiocarboxy-[sulfur-carrier protein]. Reaction R07461. No gene is listed for this step.
Step 3: New starting compound: Glycine => Iminoglycine. Glycine + Oxygen <=> Iminoglycine + Hydrogen peroxide (R07463, EC 1.4.3.19). Catalysed by glycine oxidase: thiO (E2H98_18100).
Step 4: 1-Deoxy-D-xylulose 5-phosphate + Iminoglycine + Thiocarboxy-[sulfur-carrier protein] => 2-[(2R,5Z)-2-Carboxy-4-methylthiazol-5(2H)-ylidene]ethyl phosphate. 1-Deoxy-D-xylulose 5-phosphate + Iminoglycine + Thiocarboxy-[sulfur-carrier protein] <=> 2-[(2R,5Z)-2-Carboxy-4-methylthiazol-5(2H)-ylidene]ethyl phosphate + Sulfur-carrier protein + 2 H2O (R10247, EC 2.8.1.10). Catalysed by thiazole synthase: E2H98_12315.
Step 5: 2-[(2R,5Z)-2-Carboxy-4-methylthiazol-5(2H)-ylidene]ethyl phosphate => 2-(2-Carboxy-4-methylthiazol-5-yl)ethyl phosphate. Reaction R09977. No gene is listed for this step.
Step 6: New starting compound: Aminoimidazole ribotide => 4-Amino-2-methyl-5-(phosphooxymethyl)pyrimidine. Aminoimidazole ribotide + S-Adenosyl-L-methionine <=> 4-Amino-2-methyl-5-(phosphooxymethyl)pyrimidine + 5'-Deoxyadenosine + L-Methionine + Formate + CO (R03472, EC 4.1.99.17). Catalysed by phosphomethylpyrimidine synthase: thiC (E2H98_14455).
Step 7: 4-Amino-2-methyl-5-(phosphooxymethyl)pyrimidine => 4-Amino-5-hydroxymethyl-2-methylpyrimidine diphosphate. ATP + 4-Amino-2-methyl-5-(phosphooxymethyl)pyrimidine <=> ADP + 4-Amino-5-hydroxymethyl-2-methylpyrimidine diphosphate (R04509, EC 2.7.4.7). Catalysed by hydroxymethylpyrimidine/phosphomethylpyrimidine kinase: E2H98_05985.
Step 8: 4-Amino-5-hydroxymethyl-2-methylpyrimidine diphosphate + 2-(2-Carboxy-4-methylthiazol-5-yl)ethyl phosphate => Thiamin monophosphate. 4-Amino-5-hydroxymethyl-2-methylpyrimidine diphosphate + 2-(2-Carboxy-4-methylthiazol-5-yl)ethyl phosphate <=> Thiamin monophosphate + Diphosphate + CO2 (R10712, EC 2.5.1.3). Catalysed by thiamine-phosphate pyrophosphorylase: E2H98_06000.
Step 9: Thiamin monophosphate => Thiamin diphosphate. ATP + Thiamin monophosphate <=> ADP + Thiamin diphosphate (R00617, EC 2.7.4.16). Catalysed by thiamine-monophosphate kinase: thiL (E2H98_05285).

Reaction sequence 2 (genes listed for only part of it):
Step 1: 5-(2-Hydroxyethyl)-4-methylthiazole => 4-Methyl-5-(2-phosphooxyethyl)thiazole. Reaction R04448. No gene is listed for this step.
Step 2: New starting compound: 4-Amino-5-hydroxymethyl-2-methylpyrimidine => 4-Amino-2-methyl-5-(phosphooxymethyl)pyrimidine. ATP + 4-Amino-5-hydroxymethyl-2-methylpyrimidine <=> ADP + 4-Amino-2-methyl-5-(phosphooxymethyl)pyrimidine (R03471, EC 2.7.1.49). Catalysed by hydroxymethylpyrimidine/phosphomethylpyrimidine kinase: E2H98_05985.
Step 3: 4-Amino-2-methyl-5-(phosphooxymethyl)pyrimidine => 4-Amino-5-hydroxymethyl-2-methylpyrimidine diphosphate. Reaction R04509 (E2H98_05985), as in step 7 of reaction sequence 1.
Step 4: 4-Amino-5-hydroxymethyl-2-methylpyrimidine diphosphate + 4-Methyl-5-(2-phosphooxyethyl)thiazole => Thiamin monophosphate. 4-Amino-5-hydroxymethyl-2-methylpyrimidine diphosphate + 4-Methyl-5-(2-phosphooxyethyl)thiazole <=> Diphosphate + Thiamin monophosphate (R03223, EC 2.5.1.3). Catalysed by thiamine-phosphate pyrophosphorylase: E2H98_06000.

Further reactions:
Thiamin monophosphate => Thiamine. Thiamin monophosphate + H2O <=> Thiamine + Orthophosphate (R02135, EC 3.1.3.1, 3.1.3.100). Catalysed by alkaline phosphatase: E2H98_05945; ribosome biogenesis GTPase / thiamine phosphate phosphatase: rsgA (E2H98_12905).
Thiamin diphosphate => Thiamin monophosphate. Thiamin diphosphate + H2O <=> Thiamin monophosphate + Orthophosphate (R00615, EC 3.6.1.-). Catalysed by ribosome biogenesis GTPase / thiamine phosphate phosphatase: rsgA.
Thiamin diphosphate => Thiamin triphosphate. Thiamin diphosphate + ADP <=> Thiamin triphosphate + AMP (R11319, EC 2.7.4.3). Catalysed by adenylate kinase: E2H98_18650.
D-Glyceraldehyde 3-phosphate + Pyruvate => 1-Deoxy-D-xylulose 5-phosphate. Pyruvate + D-Glyceraldehyde 3-phosphate <=> 1-Deoxy-D-xylulose 5-phosphate + CO2 (R05636, EC 2.2.1.7). Catalysed by 1-deoxy-D-xylulose-5-phosphate synthase: E2H98_05235.
[Enzyme]-cysteine + L-Cysteine => [Enzyme]-S-sulfanylcysteine. [Enzyme]-cysteine + L-Cysteine <=> [Enzyme]-S-sulfanylcysteine + L-Alanine (R07460, EC 2.8.1.7). Catalysed by cysteine desulfurase: E2H98_02205.

Name of this pathway: Thiamine metabolism - Permianibacter aggregans
KEGG pathway pagr00730
Class: Metabolism > Metabolism of cofactors and vitamins
